Isopentenyl diphosphate biosynthesis via DXP pathway in Nocardia gamkensis

Class: Isoprenoid biosynthesis. Proteins placed by automatic annotation (unreviewed entries).

Sub-pathway: isopentenyl diphosphate from 1-deoxy-D-xylulose 5-phosphate
Step 1 of 6: 1-deoxy-D-xylulose-5-phosphate reductoisomerase (EC 1.1.1.267). Genes: dxr (HGB38_09525, A0A7X6L297)
  2-C-methyl-D-erythritol 4-phosphate + NADP(+) = 1-deoxy-D-xylulose 5-phosphate + NADPH + H(+) [RHEA:13717]
Step 2 of 6: 2-C-methyl-D-erythritol 4-phosphate cytidylyltransferase (EC 2.7.7.60). Genes: ispD (HGB38_23245, A0A7X6R588)
  2-C-methyl-D-erythritol 4-phosphate + CTP + H(+) = 4-CDP-2-C-methyl-D-erythritol + diphosphate [RHEA:13429]
Step 3 of 6: 4-(cytidine 5'-diphospho)-2-C-methyl-D-erythritol kinase (EC 2.7.1.148). Genes: ispE (HGB38_04425, A0A7X6R1R2)
  4-CDP-2-C-methyl-D-erythritol + ATP = 4-CDP-2-C-methyl-D-erythritol 2-phosphate + ADP + H(+) [RHEA:18437]
Step 4 of 6: 2-C-methyl-D-erythritol 2,4-cyclodiphosphate synthase (EC 4.6.1.12). Genes: ispF (HGB38_23240, A0A7X6R527)
  4-CDP-2-C-methyl-D-erythritol 2-phosphate = 2-C-methyl-D-erythritol 2,4-cyclic diphosphate + CMP [RHEA:23864]
Step 5 of 6: (E)-4-hydroxy-3-methylbut-2-enyl-diphosphate synthase (flavodoxin) (EC 1.17.7.3). Genes: ispG (HGB38_09535, A0A7X6L250)
  (2E)-4-hydroxy-3-methylbut-2-enyl diphosphate + oxidized [flavodoxin] + H2O + 2 H(+) = 2-C-methyl-D-erythritol 2,4-cyclic diphosphate + reduced [flavodoxin] [RHEA:43604]
Step 6 of 6: 4-hydroxy-3-methylbut-2-enyl diphosphate reductase (EC 1.17.7.4). Genes: ispH (HGB38_03835, A0A7X6L058)
  isopentenyl diphosphate + 2 oxidized [2Fe-2S]-[ferredoxin] + H2O = (2E)-4-hydroxy-3-methylbut-2-enyl diphosphate + 2 reduced [2Fe-2S]-[ferredoxin] + 2 H(+) [RHEA:24488]
  dimethylallyl diphosphate + 2 oxidized [2Fe-2S]-[ferredoxin] + H2O = (2E)-4-hydroxy-3-methylbut-2-enyl diphosphate + 2 reduced [2Fe-2S]-[ferredoxin] + 2 H(+) [RHEA:24825]
